Protein translocation > endoplasmic reticulum > co-translational insertion system
Marchantia polymorpha, MapMan bin assignment (MapMan store resource 538)

Identifier: 23.3.1
Parent bin: Protein translocation > endoplasmic reticulum
Child terms with annotated genes: Protein translocation > endoplasmic reticulum > co-translational insertion system > SRP (signal recognition particle) complex (6); Protein translocation > endoplasmic reticulum > co-translational insertion system > SRP (signal recognition particle) receptor complex (2); Protein translocation > endoplasmic reticulum > co-translational insertion system > Sec61 subcomplex (4); Protein translocation > endoplasmic reticulum > co-translational insertion system > accessory component Sec62 (1); Protein translocation > endoplasmic reticulum > co-translational insertion system > accessory component Sec63 (1); Protein translocation > endoplasmic reticulum > co-translational insertion system > accessory component TPR7 (1)

Protein translocation > endoplasmic reticulum > co-translational insertion system > SRP (signal recognition particle) complex (6):
mapoly0001s0238 mapoly0004s0269 mapoly0007s0138 mapoly0042s0050 mapoly0092s0041 mapoly0153s0017

Protein translocation > endoplasmic reticulum > co-translational insertion system > SRP (signal recognition particle) receptor complex (2):
mapoly0005s0007, mapoly0062s0007

Protein translocation > endoplasmic reticulum > co-translational insertion system > Sec61 subcomplex (4):
mapoly0026s0117, mapoly0159s0021, mapoly0026s0118, mapoly0007s0078

Protein translocation > endoplasmic reticulum > co-translational insertion system > accessory component Sec62 (1):
mapoly0080s0045

Protein translocation > endoplasmic reticulum > co-translational insertion system > accessory component Sec63 (1):
mapoly0090s0076

Protein translocation > endoplasmic reticulum > co-translational insertion system > accessory component TPR7 (1):
- mapoly0077s0006
